Sulfur metabolism in Ornithinibacillus scapharcae TW25
Subsystem of EMBL GEMs Ornithinibacillus scapharcae TW25, a genome-scale metabolic model of Ornithinibacillus scapharcae TW25. It holds 3 reactions and 1 gene.
The model file names no subsystems; reactions are grouped by the subsystem or pathway that their identifiers have in BiGG, VMH, KEGG or MetaCyc, so a group may be only a fragment of its pathway.

- Reduced FMN + O2 + Taurine -> Aminoacetaldehyde + FMN + H+ + H2O + Sulfite in the cytosol. FMNH2 dependent monooxygenase, no gene assigned.
- Aminoacetaldehyde + H2O + NAD+ -> Glycine + 2 H+ + NADH in the cytosol. Aminoacetaldehyde oxidation, encoded by WP_010097471.1.
- 2 Reduced glutathione + Thiosulfate <-> Oxidized glutathione + Hydrogen sulfide + Sulfite in the cytosol. Thiosulfate Reductase (EC 2.8.1.3), no gene assigned.